# Bacterial chemotaxis - Silvanigrella aquatica
KEGG pathway saqi02030
Organism: Silvanigrella aquatica (Prokaryotes > Bacteria > Bdellovibrionota > Silvanigrella)
Derived from the reference map by orthology, which does not show that the pathway is active here.
Class: Cellular Processes > Cell motility

Interactions and regulation (reference wiring, genes placed by orthology):
  AXG55_04060 [cheA] group (AXG55_04060 [cheA], AXG55_04105 [cheA], AXG55_04140 [cheA], AXG55_04275 [cheA], AXG55_07075 [cheA], AXG55_08065 [cheA], AXG55_08315 [cheA], AXG55_08810 [cheA]) activates AXG55_01790 [cheY] group (AXG55_01790 [cheY], AXG55_04045 [cheY], AXG55_06900 [cheY], AXG55_08330 [cheY], AXG55_09870 [cheY]), AXG55_04075 [cheB] group (AXG55_04075 [cheB], AXG55_04115 [cheB], AXG55_06570 [cheB], AXG55_07060 [cheB], AXG55_08305 [cheB]) and AXG55_07725 [cheV]/AXG55_08310 [cheV]/AXG55_08800 [cheV] by phosphorylation.
  AXG55_04075 [cheB] group activates and inhibits AXG55_00250 [mcp] group (AXG55_00250 [mcp], AXG55_00850 [mcp], AXG55_00855 [mcp], AXG55_00860 [mcp], AXG55_02800 [mcp], AXG55_03775 [mcp], AXG55_04090 [mcp], AXG55_05060 [mcp], AXG55_05065 [mcp], AXG55_05070 [mcp], AXG55_05075 [mcp], AXG55_05080 [mcp], AXG55_05785 [mcp], AXG55_06095 [mcp], AXG55_07065 [mcp], AXG55_07080 [mcp], AXG55_07680 [mcp], AXG55_11150 [mcp], AXG55_00870 [trg]) by demethylation.
  AXG55_00250 [mcp] group activates the complex of AXG55_04065 [cheW] group (AXG55_04065 [cheW], AXG55_04110 [cheW], AXG55_04270 [cheW], AXG55_07070 [cheW], AXG55_08060 [cheW], AXG55_08325 [cheW]) + AXG55_04060 [cheA] group.
  AXG55_01790 [cheY] group acts indirectly on the complex of AXG55_01735 [fliM] + AXG55_05700 [fliG]/AXG55_07595 [fliG].
  The complex of AXG55_01735 [fliM] + AXG55_05700 [fliG]/AXG55_07595 [fliG] acts indirectly on the complex of AXG55_01575 [motA] + AXG55_01570 [motB].
  AXG55_04130 [cheR]/AXG55_04310 [cheR]/AXG55_06735 [cheR] activates and inhibits AXG55_00250 [mcp] group by methylation.
  AXG55_02060 [cheX] inhibits AXG55_01790 [cheY] group by dephosphorylation.
  D-Ribose activates AXG55_01130 [rbsB].
  AXG55_01130 [rbsB] activates AXG55_00870 [trg].
  AXG55_00870 [trg] activates the complex of AXG55_04065 [cheW] group + AXG55_04060 [cheA] group.
  Dipeptide activates AXG55_05440 [dppA] group (AXG55_05440 [dppA], AXG55_05995 [dppA], AXG55_06000 [dppA], AXG55_06010 [dppA]).

Genes:
  AXG55_00250: hypothetical protein [K03406]
  AXG55_00850: hypothetical protein [K03406]
  AXG55_00855: hypothetical protein [K03406]
  AXG55_00860: hypothetical protein [K03406]
  AXG55_02800: hypothetical protein [K03406]
  AXG55_03775: hypothetical protein [K03406]
  AXG55_04090: hypothetical protein [K03406]
  AXG55_05060: hypothetical protein [K03406]
  AXG55_05065: hypothetical protein [K03406]
  AXG55_05070: hypothetical protein [K03406]
  AXG55_05075: hypothetical protein [K03406]
  AXG55_05080: hypothetical protein [K03406]
  AXG55_05785: hypothetical protein [K03406]
  AXG55_06095: hypothetical protein [K03406]
  AXG55_07065: hypothetical protein [K03406]
  AXG55_07080: hypothetical protein [K03406]
  AXG55_07680: hypothetical protein [K03406]
  AXG55_11150: hypothetical protein [K03406]
  AXG55_00870: hypothetical protein [K05876]
  AXG55_01130: hypothetical protein [K10439]
  AXG55_05440: hypothetical protein [K12368]
  AXG55_05995: hypothetical protein [K12368]
  AXG55_06000: hypothetical protein [K12368]
  AXG55_06010: hypothetical protein [K12368]
  AXG55_04060: hypothetical protein [K03407; EC 2.7.13.3]
  AXG55_04105: hypothetical protein [K03407; EC 2.7.13.3]
  AXG55_04140: hypothetical protein [K03407; EC 2.7.13.3]
  AXG55_04275: hypothetical protein [K03407; EC 2.7.13.3]
  AXG55_07075: hypothetical protein [K03407; EC 2.7.13.3]
  AXG55_08065: hypothetical protein [K03407; EC 2.7.13.3]
  AXG55_08315: hypothetical protein [K03407; EC 2.7.13.3]
  AXG55_08810: hypothetical protein [K03407; EC 2.7.13.3]
  AXG55_04065: hypothetical protein [K03408]
  AXG55_04110: hypothetical protein [K03408]
  AXG55_04270: hypothetical protein [K03408]
  AXG55_07070: hypothetical protein [K03408]
  AXG55_08060: hypothetical protein [K03408]
  AXG55_08325: hypothetical protein [K03408]
  AXG55_01790: response regulator [K03413]
  AXG55_04045: hypothetical protein [K03413]
  AXG55_06900: hypothetical protein [K03413]
  AXG55_08330: hypothetical protein [K03413]
  AXG55_09870: hypothetical protein [K03413]
  AXG55_02060: hypothetical protein [K03409]
  AXG55_04075: hypothetical protein [K03412; EC 3.1.1.61, 3.5.1.44]
  AXG55_04115: hypothetical protein [K03412; EC 3.1.1.61, 3.5.1.44]
  AXG55_06570: hypothetical protein [K03412; EC 3.1.1.61, 3.5.1.44]
  AXG55_07060: hypothetical protein [K03412; EC 3.1.1.61, 3.5.1.44]
  AXG55_08305: hypothetical protein [K03412; EC 3.1.1.61, 3.5.1.44]
  AXG55_07725: hypothetical protein [K03415]
  AXG55_08310: hypothetical protein [K03415]
  AXG55_08800: hypothetical protein [K03415]
  AXG55_04130: hypothetical protein [K00575; EC 2.1.1.80]
  AXG55_04310: hypothetical protein [K00575; EC 2.1.1.80]
  AXG55_06735: hypothetical protein [K00575; EC 2.1.1.80]
  AXG55_05700: flagellar motor switch protein FliG [K02410]
  AXG55_07595: hypothetical protein [K02410]
  AXG55_01735: flagellar motor switch protein FliM [K02416]
  AXG55_01575: hypothetical protein [K02556]
  AXG55_01570: hypothetical protein [K02557]
